Xylan biosynthesis

Organism: Cannabis sativa subsp. indica
Source: Plant Reactome R-CSK-5654909; GO: xylan biosynthetic process (GO:0045492)

Inferred computationally, by protein orthology, from the curated rice pathway; names of forms and residue numbers follow that pathway's proteins.

Part of: Carbohydrate metabolism

Steps (the source gives no order; links and order are inferred where one step's product is used by another):

1. (1->4)-beta-D-xylan [Golgi lumen]->(1->4)-beta-D-xylan (n+1) [Golgi lumen]
Reaction: (1->4)-beta-D-xylan + UDP-Xyl -> (1->4)-beta-D-xylan (n+1) + UDP
Location: Golgi lumen
Catalysed by: glycotransferase family GT43, 1,4-beta-D-xylan synthase activity (EC 2.4.2.24)
Where:
  UDP-Xyl = UDP-alpha-D-xylose(2-)
  (1->4)-beta-D-xylan (n+1) = (1->4)-beta-D-xylan
  glycotransferase family GT43 = any of PK06265.1, Homologues of Glycosyltransferase family OSGT43E (LOC_Os05g48600), PK27280.1
  Homologues of Glycosyltransferase family OSGT43E (LOC_Os05g48600) = any of PK08511.1, PK22415.1
Followed by: step 2

2. (1->4)-beta-D-xylan (n+1) [Golgi lumen]->arabinoxylan [Golgi lumen]
Reaction: (1->4)-beta-D-xylan (n+1) + UDP-L-arabinose -> arabinoxylan + UDP
Location: Golgi lumen
Catalysed by: PK06833.1, arabinosyltransferase activity

Participating genes (5): PK06265.1, PK06833.1, PK08511.1, PK22415.1, PK27280.1